PlantSEED subsystem: Phenylpropanoids general biosynthesis

Organism: Selaginella moellendorffii. PlantSEED functional roles with their genes and reactions; genes were assigned by protein similarity to curated Arabidopsis enzymes.

Phenylalanine ammonia-lyase (EC 4.3.1.24)
  genes: 424403
  L-Phenylalanine <=> NH3 + (E)-Cinnamate
  L-Tyrosine => NH3 + 4-Coumarate
Trans-cinnamate 4-monooxygenase (EC 1.14.13.11)
  genes: 175973
  NADPH + O2 + H+ + (E)-Cinnamate => H2O + NADP + 4-Coumarate
Coniferyl-aldehyde dehydrogenase (EC 1.2.1.68)
  genes: 268124, 107615, 233921, 233053, 446800, 15413
  H2O + NADP + Sinapaldehyde => NADPH + 2 H+ + Sinapate
  H2O + NAD + Ferulaldehyde <=> NADH + 2 H+ + Ferulate
  H2O + NADP + Ferulaldehyde <=> NADPH + 2 H+ + Ferulate

Class: Cell wall

MetaCyc pathways covered: ferulate and sinapate biosynthesis; trans-cinnamoyl-CoA biosynthesis; phenylpropanoid biosynthesis, initial reactions